Target: Mrpl54
Organism: Mus musculus (translated from human by orthology)
Identifier: Q9CPW3
Protein name: Large ribosomal subunit protein mL54

Regulation collected from pathway and interaction resources:
- Binding partners, no direction known: Mrpl11 [HINT, HuRI; PMID 28892042, 30962385, 32737313, 32812867, 33243891, 33602856, 33910005, 34127662, 34135318, 34135319, 34135320, 34315873, 34609277, 35676484, 37141370, 37503168, 38042949]